# TPSB2
Organism: Ovis aries

Receptors in cell-cell communication lists:
F2RL1: listed by ConnectomeDB2025; inferred from the human pair; PMID 9020112